# Pentose and glucuronate interconversions - Limnobaculum zhutongyuii
KEGG pathway prag00040
Organism: Limnobaculum zhutongyuii (Prokaryotes > Bacteria > Enterobacteria > Limnobaculum)
Genes are placed on KEGG's reference pathway by orthology. The organism may not use every step.
Class: Metabolism > Carbohydrate metabolism

[Glucuronate degradation, glucuronate => pyruvate + glyceraldehyde-3P (module M00061, complete in this genome)]
(1) D-Glucuronate <=> D-Fructuronate (R01482, EC 5.3.1.12). Catalysed by glucuronate isomerase: uxaC (EKN56_02355), uxaC (EKN56_03645).
(2) D-Fructuronate <=> D-Mannonate. D-Mannonate + NAD+ <=> D-Fructuronate + NADH + H+ (R02454, EC 1.1.1.57). Catalysed by fructuronate reductase: EKN56_18710, EKN56_02350.
(3) D-Mannonate <=> 2-Dehydro-3-deoxy-D-gluconate. D-Mannonate <=> 2-Dehydro-3-deoxy-D-gluconate + H2O (R05606, EC 4.2.1.8). Catalysed by mannonate dehydratase: uxuA (EKN56_02325); mannonate dehydratase: EKN56_18695, EKN56_00535.
(4) 2-Dehydro-3-deoxy-D-gluconate <=> 2-Dehydro-3-deoxy-6-phospho-D-gluconate. ATP + 2-Dehydro-3-deoxy-D-gluconate <=> ADP + 2-Dehydro-3-deoxy-6-phospho-D-gluconate (R01541, EC 2.7.1.45). Catalysed by 2-dehydro-3-deoxygluconokinase: EKN56_00490, EKN56_19270.
(5) 2-Dehydro-3-deoxy-6-phospho-D-gluconate <=> Pyruvate + D-Glyceraldehyde 3-phosphate. 2-Dehydro-3-deoxy-6-phospho-D-gluconate <=> D-Glyceraldehyde 3-phosphate + Pyruvate (R05605, EC 4.1.2.14). Catalysed by 2-dehydro-3-deoxyphosphogluconate aldolase / (4S)-4-hydroxy-2-oxoglutarate aldolase: EKN56_08850; 2-dehydro-3-deoxy-phosphogluconate aldolase: EKN56_11335.

[Galacturonate degradation, bacteria, galacturonate => pyruvate + glyceraldehyde-3P (module M00631, complete in this genome)]
(1) D-Galacturonate <=> D-Tagaturonate (R01983, EC 5.3.1.12). Catalysed by glucuronate isomerase: uxaC.
(2) D-Tagaturonate => D-Altronate. D-Altronate + NAD+ <=> D-Tagaturonate + NADH + H+ (R02555, EC 1.1.1.58). Catalysed by tagaturonate reductase: EKN56_03650.
(3) D-Altronate => 2-Dehydro-3-deoxy-D-gluconate. D-Altronate <=> 2-Dehydro-3-deoxy-D-gluconate + H2O (R01540, EC 4.2.1.7). Catalysed by altronate hydrolase: EKN56_03655.
(4) 2-Dehydro-3-deoxy-D-gluconate <=> 2-Dehydro-3-deoxy-6-phospho-D-gluconate. Reaction R01541 (EKN56_00490, EKN56_19270), as in step 4 of module M00061.
(5) 2-Dehydro-3-deoxy-6-phospho-D-gluconate <=> Pyruvate + D-Glyceraldehyde 3-phosphate. Reaction R05605 (EKN56_08850, EKN56_11335), as in step 5 of module M00061.

[Further reactions]
* UDP-glucose <=> UDP-glucuronate. UDP-glucose + H2O + 2 NAD+ <=> UDP-glucuronate + 2 NADH + 2 H+ (R00286, EC 1.1.1.22). Catalysed by UDPglucose 6-dehydrogenase: EKN56_06525.
* Xylitol <=> D-Xylulose. Xylitol + NAD+ <=> D-Xylulose + NADH + H+ (R01896, EC 1.1.1.14). Catalysed by L-iditol 2-dehydrogenase: EKN56_09555, EKN56_09560.
* D-Xylulose <=> D-Xylulose 5-phosphate. ATP + D-Xylulose <=> ADP + D-Xylulose 5-phosphate (R01639, EC 2.7.1.17). Catalysed by xylulokinase: xylB (EKN56_19870).
* D-Glucose 1-phosphate => UDP-glucose. UTP + D-Glucose 1-phosphate <=> Diphosphate + UDP-glucose (R00289, EC 2.7.7.9). Catalysed by UTP--glucose-1-phosphate uridylyltransferase: galU (EKN56_06520).
* L-Gulonate <=> D-Fructuronate. L-Gulonate + NAD+ <=> D-Fructuronate + NADH + H+ (R10848, EC 1.1.1.380). Catalysed by L-gulonate 5-dehydrogenase: EKN56_18700.
* 3-Dehydro-L-gulonate 6-phosphate => L-Xylulose 5-phosphate. 3-Dehydro-L-gulonate 6-phosphate + H+ <=> L-Xylulose 5-phosphate + CO2 (R07125, EC 4.1.1.85). Catalysed by 3-dehydro-L-gulonate-6-phosphate decarboxylase: EKN56_02395.
* L-Xylulose <=> L-Xylulose 1-phosphate. ATP + L-Xylulose <=> ADP + L-Xylulose 1-phosphate (R01902, EC 2.7.1.5). Catalysed by rhamnulokinase: EKN56_19580.
* L-Xylulose 1-phosphate <=> Glycerone phosphate + Glycolaldehyde (R01785, EC 4.1.2.19). Catalysed by rhamnulose-1-phosphate aldolase: rhaD (EKN56_19570).
* 2-Dehydro-3-deoxy-D-xylonate <=> Pyruvate. 2-Dehydro-3-deoxy-D-xylonate <=> Pyruvate + Glycolaldehyde (R01782, EC 4.1.2.28). Catalysed by 2-dehydro-3-deoxy-D-pentonate aldolase: EKN56_09050, EKN56_10120.
* D-Xylose <=> D-Xylulose (R01432, EC 5.3.1.5). Catalysed by xylose isomerase: xylA (EKN56_19865).
* 5-Dehydro-4-deoxy-D-glucuronate <=> (4S)-4,6-Dihydroxy-2,5-dioxohexanoate (R04383, EC 5.3.1.17). Catalysed by 4-deoxy-L-threo-5-hexosulose-uronate ketol-isomerase: EKN56_15350.
* 2-Dehydro-3-deoxy-D-gluconate <=> (4S)-4,6-Dihydroxy-2,5-dioxohexanoate. 2-Dehydro-3-deoxy-D-gluconate + NAD+ <=> (4S)-4,6-Dihydroxy-2,5-dioxohexanoate + NADH + H+ (R01542, EC 1.1.1.127). Catalysed by 2-dehydro-3-deoxy-D-gluconate 5-dehydrogenase: kduD (EKN56_15355).
* D-Ribulose 5-phosphate <=> D-Xylulose 5-phosphate (R01529, EC 5.1.3.1). Catalysed by ribulose-phosphate 3-epimerase: EKN56_18785.
* D-Ribulose <=> D-Ribulose 5-phosphate. ATP + D-Ribulose <=> ADP + D-Ribulose 5-phosphate (R01526, EC 2.7.1.16, 2.7.1.47). Catalysed by L-ribulokinase: EKN56_04595; D-ribulokinase: EKN56_00235.
* L-Arabinose <=> L-Ribulose (R01761, EC 5.3.1.4). Catalysed by L-arabinose isomerase: EKN56_04600.
* L-Ribulose <=> L-Ribulose 5-phosphate. ATP + L-Ribulose <=> ADP + L-Ribulose 5-phosphate (R02439, EC 2.7.1.16). Catalysed by L-ribulokinase: EKN56_04595.
* L-Ribulose 5-phosphate <=> L-Xylulose 5-phosphate (R03244, EC 5.1.3.22). Catalysed by L-ribulose-5-phosphate 3-epimerase: EKN56_02400.
* L-Ribulose 5-phosphate <=> D-Xylulose 5-phosphate (R05850, EC 5.1.3.4). Catalysed by L-ribulose-5-phosphate 4-epimerase: EKN56_02405, araD (EKN56_04605).

[Modules complete in this genome]
* Glucuronate degradation, glucuronate => pyruvate + glyceraldehyde-3P (M00061)
* Galacturonate degradation, bacteria, galacturonate => pyruvate + glyceraldehyde-3P (M00631)
